CHMP5: predicted functional interactions
Reactome functional interaction network. Organism: Homo sapiens.

- CHMP5 has a predicted functional interaction (classifier score) with CHMP1A (0.96), CHMP1B (0.98), CHMP4BP1 (0.95), IST1 (0.95), MITD1 (0.96), RAB7A (0.92), STAM2 (0.88).